Xylan degradation in Alkalibacterium olivapovliticus

Class: Glycan degradation. Proteins placed by automatic annotation (unreviewed entries).

Other members. Genes: CLV38_12721 (A0A2T0VZS1), CLV38_11643 (A0A2T0W5Z7)
